A KEGG organism pathway
Organism: Lactococcus sp. NH2-7C (Prokaryotes > Bacteria > Bacilli > Lactococcus)
Genes are placed on KEGG's reference pathway by orthology. The organism may not use every step.
Only part of this genome's gene assignments is listed here.

## Reaction sequence 1 (genes listed for only part of it)
(1) Chorismate <=> Isochorismate. Reaction R01717.
(2) Isochorismate => 2-Succinyl-5-enolpyruvyl-6-hydroxy-3-cyclohexene-1-carboxylate. Isochorismate + 2-Oxoglutarate <=> 2-Succinyl-5-enolpyruvyl-6-hydroxy-3-cyclohexene-1-carboxylate + CO2 (R08165, EC 2.2.1.9). Catalysed by 2-succinyl-5-enolpyruvyl-6-hydroxy-3-cyclohexene-1-carboxylate synthase: menD (QJV49_11345).
(3) 2-Succinyl-5-enolpyruvyl-6-hydroxy-3-cyclohexene-1-carboxylate => (1R,6R)-6-Hydroxy-2-succinylcyclohexa-2,4-diene-1-carboxylate. 2-Succinyl-5-enolpyruvyl-6-hydroxy-3-cyclohexene-1-carboxylate <=> (1R,6R)-6-Hydroxy-2-succinylcyclohexa-2,4-diene-1-carboxylate + Pyruvate (R08166, EC 4.2.99.20). Catalysed by 2-succinyl-6-hydroxy-2,4-cyclohexadiene-1-carboxylate synthase: menH (QJV49_11340).
(4) (1R,6R)-6-Hydroxy-2-succinylcyclohexa-2,4-diene-1-carboxylate => 2-Succinylbenzoate. 2-Succinylbenzoate + H2O <=> (1R,6R)-6-Hydroxy-2-succinylcyclohexa-2,4-diene-1-carboxylate (R04031, EC 4.2.1.113). Catalysed by o-succinylbenzoate synthase: menC (QJV49_11320).
(5) 2-Succinylbenzoate => 2-Succinylbenzoyl-CoA. ATP + 2-Succinylbenzoate + CoA <=> AMP + Diphosphate + 2-Succinylbenzoyl-CoA (R04030, EC 6.2.1.26). Catalysed by o-succinylbenzoate---CoA ligase: menE (QJV49_11325).
(6) 2-Succinylbenzoyl-CoA <=> 1,4-Dihydroxy-2-naphthoyl-CoA. 2-Succinylbenzoyl-CoA <=> 1,4-Dihydroxy-2-naphthoyl-CoA + H2O (R07263, EC 4.1.3.36). Catalysed by naphthoate synthase: menB (QJV49_11335).
(7) 1,4-Dihydroxy-2-naphthoyl-CoA => 1,4-Dihydroxy-2-naphthoate. Reaction R07262.
(8) 1,4-Dihydroxy-2-naphthoate + all-trans-Polyprenyl diphosphate => Demethylmenaquinol. Reaction R10757.
(9) Demethylmenaquinol => Menaquinol. Reaction R09736.

This pathway is Ubiquinone and other terpenoid-quinone biosynthesis - Lactococcus sp. NH2-7C.
KEGG pathway lacn00130
Class: Metabolism > Metabolism of cofactors and vitamins

## Modules complete in this genome
Menaquinone biosynthesis, chorismate (+ polyprenyl-PP) => menaquinol (M00116)
